Organism: Lentinula edodes. Proteins placed by automatic annotation (unreviewed entries).

Sub-pathway: (S)-3-hydroxy-3-methylglutaryl-CoA from 3-isovaleryl-CoA
Step 2 of 3: methylcrotonoyl-CoA carboxylase (EC 6.4.1.4). Genes: LENED_010678 (A0A1Q3EN16), LENED_010677 (A0A1Q3EN22)
  3-methylbut-2-enoyl-CoA + hydrogencarbonate + ATP = 3-methyl-(2E)-glutaconyl-CoA + ADP + phosphate + H(+) [RHEA:13589]

Pathway: L-leucine degradation (amino-acid degradation) in Lentinula edodes.
